Pentose phosphate pathway in Thermodesulfovibrio thiophilus DSM 17215
Subsystem of EMBL GEMs Thermodesulfovibrio thiophilus DSM 17215, a genome-scale metabolic model of Thermodesulfovibrio thiophilus DSM 17215. It holds 7 reactions and 7 genes.
The model file names no subsystems; reactions are grouped by the subsystem or pathway that their identifiers have in BiGG, VMH, KEGG or MetaCyc, so a group may be only a fragment of its pathway.

- Sedoheptulose 1,7-bisphosphate ⇌ Dihydroxyacetone phosphate + D-Erythrose 4-phosphate in the cytosol. Sedoheptulose 1,7-bisphosphate D-glyceraldehyde-3-phosphate-lyase (EC 4.1.2.13), no gene assigned.
- Glyceraldehyde 3-phosphate + Sedoheptulose 7-phosphate ⇌ D-Erythrose 4-phosphate + D-Fructose 6-phosphate in the cytosol. Transaldolase (EC 2.2.1.2), encoded by WP_028844372.1.
- D-Erythrose 4-phosphate + D-Xylulose 5-phosphate ⇌ D-Fructose 6-phosphate + Glyceraldehyde 3-phosphate in the cytosol. Transketolase (EC 2.2.1.1), encoded by WP_028844165.1 or (WP_038065450.1 and WP_083962657.1).
- Alpha-D-Ribose 5-phosphate + D-Xylulose 5-phosphate ⇌ Glyceraldehyde 3-phosphate + Sedoheptulose 7-phosphate in the cytosol. Transketolase (EC 2.2.1.1), encoded by WP_028844165.1 or (WP_038065450.1 and WP_083962657.1).
- Alpha-D-Ribose 5-phosphate ⇌ D-Ribulose 5-phosphate in the cytosol. Ribose-5-phosphate isomerase (EC 5.3.1.6), encoded by WP_028844097.1.
- D-Ribulose 5-phosphate ⇌ D-Xylulose 5-phosphate in the cytosol. Ribulose 5-phosphate 3-epimerase (EC 5.1.3.1), encoded by WP_028844448.1.
- H2O + Sedoheptulose 1,7-bisphosphate → Phosphate + Sedoheptulose 7-phosphate in the cytosol. Sedoheptulose-bisphosphatase (EC 3.1.3.37), encoded by WP_028844459.1.

Genes: WP_028844448.1, WP_028844097.1, WP_028844459.1, WP_028844372.1, WP_028844165.1, WP_038065450.1, WP_083962657.1